AGORA2 Paraclostridium bifermentans SU1074NT: Terpenoid backbone biosynthesis
Organism: Paraclostridium bifermentans SU1074NT
14 reactions and 8 genes.
Reactions are grouped by the subsystem they have in other AGORA2 strains.

- Glyceraldehyde 3-phosphate + H+ + Pyruvate → CO2 + 1-deoxy-D-xylulose 5-phosphate in the cytoplasm. 1-deoxy-D-xylulose 5-phosphate synthase (EC 4.1.3.37), encoded by Paraclostridium_bifermentans_SU1074NT__.RAST.CDS.2024.
- 1-deoxy-D-xylulose 5-phosphate + H+ + NADPH ⇌ 2-C-methyl-D-erythritol 4-phosphate + NADP+ in the cytoplasm. 1-deoxy-D-xylulose reductoisomerase, reversible (EC 1.1.1.267), encoded by Paraclostridium_bifermentans_SU1074NT__.RAST.CDS.1732.
- 2-C-methyl-D-erythritol 4-phosphate + CTP + H+ → 4-(cytidine 5-diphospho)-2-C-methyl-D-erythritol + Diphosphate in the cytoplasm. 2-C-methyl-D-erythritol 4-phosphate cytidylyltransferase (EC 2.7.7.60), encoded by Paraclostridium_bifermentans_SU1074NT__.RAST.CDS.1328.
- 4-(cytidine 5-diphospho)-2-C-methyl-D-erythritol + ATP → 2-phospho-4-(cytidine 5-diphospho)-2-C-methyl-D-erythritol + ADP + H+ in the cytoplasm. 4-(cytidine 5-diphospho)-2-C-methyl-D-erythritol kinase (EC 2.7.1.148), encoded by Paraclostridium_bifermentans_SU1074NT__.RAST.CDS.3127.
- 2-phospho-4-(cytidine 5-diphospho)-2-C-methyl-D-erythritol → 2-C-methyl-D-erythritol 2,4-cyclodiphosphate + CMP in the cytoplasm. 2-C-methyl-D-erythritol 2,4-cyclodiphosphate synthase (EC 4.6.1.12), encoded by Paraclostridium_bifermentans_SU1074NT__.RAST.CDS.1329.
- 2-C-methyl-D-erythritol 2,4-cyclodiphosphate + NADH → 1-hydroxy-2-methyl-2-(E)-butenyl 4-diphosphate + H2O + NAD+ in the cytoplasm. 2C-methyl-D-erythritol 2,4 cyclodiphosphate dehydratase (EC 1.17.7.1), encoded by Paraclostridium_bifermentans_SU1074NT__.RAST.CDS.1730.
- 1-hydroxy-2-methyl-2-(E)-butenyl 4-diphosphate + H+ + NADH → Dimethylallyl diphosphate + H2O + NAD+ in the cytoplasm. 1-hydroxy-2-methyl-2-(E)-butenyl 4-diphosphate reductase (dmpp) (EC 1.17.1.2), encoded by Paraclostridium_bifermentans_SU1074NT__.RAST.CDS.646.
- 1-hydroxy-2-methyl-2-(E)-butenyl 4-diphosphate + H+ + NADPH ⇌ Dimethylallyl diphosphate + H2O + NADP+ in the cytoplasm. 4-hydroxy-3-methylbut-2-enyl diphosphate reductase (NADP), reversible (EC 1.17.1.2), encoded by Paraclostridium_bifermentans_SU1074NT__.RAST.CDS.646.
- 1-hydroxy-2-methyl-2-(E)-butenyl 4-diphosphate + H+ + NADH → H2O + Isopentenyl diphosphate + NAD+ in the cytoplasm. 1-hydroxy-2-methyl-2-(E)-butenyl 4-diphosphate reductase (ipdp) (EC 1.17.1.2), encoded by Paraclostridium_bifermentans_SU1074NT__.RAST.CDS.646.
- 2-trans,6-trans,10-trans-geranylgeranyl diphosphate(3-) + Isopentenyl diphosphate → all-trans-Pentaprenyl diphosphate + Diphosphate in the cytoplasm. geranylgeranyltranstransferase (EC 2.5.1.81), encoded by Paraclostridium_bifermentans_SU1074NT__.RAST.CDS.2691.
- Isopentenyl diphosphate + all-trans-Pentaprenyl diphosphate → all-trans-Hexaprenyl diphosphate + Diphosphate in the cytoplasm. trans-pentaprenyltranstransferase (EC 2.5.1.90), encoded by Paraclostridium_bifermentans_SU1074NT__.RAST.CDS.2691.
- all-trans-Hexaprenyl diphosphate + Isopentenyl diphosphate → all-trans-Heptaprenyl diphosphate + Diphosphate in the cytoplasm. trans-hexaprenyltranstransferase (EC 2.5.1.30), encoded by Paraclostridium_bifermentans_SU1074NT__.RAST.CDS.2691 and unknown gene.
- all-trans-Heptaprenyl diphosphate + Isopentenyl diphosphate → all-trans-Octaprenyl diphosphate + Diphosphate in the cytoplasm. all-trans-Heptaprenyltransferase (EC 2.5.1.90), no gene assigned.
- 1-hydroxy-2-methyl-2-(E)-butenyl 4-diphosphate + H+ + NADPH → H2O + Isopentenyl diphosphate + NADP+ in the cytoplasm. isopentenyl-diphosphateNAD(P)+ oxidoreductase (EC 1.17.1.2), encoded by Paraclostridium_bifermentans_SU1074NT__.RAST.CDS.646.

Genes: Paraclostridium_bifermentans_SU1074NT__.RAST.CDS.3127, Paraclostridium_bifermentans_SU1074NT__.RAST.CDS.646, Paraclostridium_bifermentans_SU1074NT__.RAST.CDS.1732, Paraclostridium_bifermentans_SU1074NT__.RAST.CDS.2024, Paraclostridium_bifermentans_SU1074NT__.RAST.CDS.2691, Paraclostridium_bifermentans_SU1074NT__.RAST.CDS.1730, Paraclostridium_bifermentans_SU1074NT__.RAST.CDS.1329, Paraclostridium_bifermentans_SU1074NT__.RAST.CDS.1328